A KEGG organism pathway
Organism: Eremothecium cymbalariae (Eukaryotes > Fungi > Ascomycetes > Saccharomycetes)
The steps and any description are KEGG's general ones. This genome's genes are matched to them by orthology.
Only part of this genome's gene assignments is listed here.

[Reactions]
* 2-Oxo-3-hydroxy-4-phosphobutanoate <=> O-Phospho-4-hydroxy-L-threonine. O-Phospho-4-hydroxy-L-threonine + 2-Oxoglutarate <=> 2-Oxo-3-hydroxy-4-phosphobutanoate + L-Glutamate (R05085, EC 2.6.1.52). Catalysed by phosphoserine aminotransferase: Ecym_3103.
* Pyridoxine phosphate => Pyridoxal phosphate. Pyridoxine phosphate + Oxygen <=> Hydrogen peroxide + Pyridoxal phosphate (R00278, EC 1.4.3.5). Catalysed by pyridoxamine 5'-phosphate oxidase: Ecym_6030.
* D-Ribose 5-phosphate + D-Glyceraldehyde 3-phosphate + L-Glutamine => Pyridoxal phosphate. D-Ribose 5-phosphate + D-Glyceraldehyde 3-phosphate + L-Glutamine <=> Pyridoxal phosphate + L-Glutamate + 3 H2O + Orthophosphate (R10089, EC 4.3.3.6). Catalysed by pyridoxal 5'-phosphate synthase pdxS subunit: Ecym_7002; pyridoxal 5'-phosphate synthase pdxT subunit: Ecym_7001.
* O-Phospho-4-hydroxy-L-threonine => 4-Hydroxy-L-threonine. O-Phospho-4-hydroxy-L-threonine + H2O <=> 4-Hydroxy-L-threonine + Orthophosphate (R05086, EC 4.2.3.1). Catalysed by threonine synthase: Ecym_2095.
* Pyridoxal => Pyridoxal phosphate. ATP + Pyridoxal <=> ADP + Pyridoxal phosphate (R00174, EC 2.7.1.35). Catalysed by pyridoxine kinase: Ecym_2492.
* Pyridoxine <=> Pyridoxal. Pyridoxine + Oxygen <=> Pyridoxal + Hydrogen peroxide (R01711, EC 1.4.3.5). Catalysed by pyridoxamine 5'-phosphate oxidase: Ecym_6030.
* Pyridoxine => Pyridoxine phosphate. ATP + Pyridoxine <=> ADP + Pyridoxine phosphate (R01909, EC 2.7.1.35). Catalysed by pyridoxine kinase: Ecym_2492.
* Pyridoxamine phosphate => Pyridoxal phosphate. Pyridoxamine phosphate + H2O + Oxygen <=> Pyridoxal phosphate + Ammonia + Hydrogen peroxide (R00277, EC 1.4.3.5). Catalysed by pyridoxamine 5'-phosphate oxidase: Ecym_6030.
* Pyridoxamine <=> Pyridoxal. Pyridoxamine + H2O + Oxygen <=> Pyridoxal + Ammonia + Hydrogen peroxide (R01710, EC 1.4.3.5). Catalysed by pyridoxamine 5'-phosphate oxidase: Ecym_6030.
* Pyridoxamine => Pyridoxamine phosphate. ATP + Pyridoxamine <=> ADP + Pyridoxamine phosphate (R02493, EC 2.7.1.35). Catalysed by pyridoxine kinase: Ecym_2492.

This pathway is Vitamin B6 metabolism - Eremothecium cymbalariae.
KEGG pathway erc00750
Class: Metabolism > Metabolism of cofactors and vitamins

[Modules complete in this genome]
* Pyridoxal phosphate biosynthesis, R5P + glyceraldehyde-3P + glutamine => pyridoxal-P (M00916)
